Organism: Homo sapiens
Evidence: text mining, prediction, high-throughput screens or automatic expansion of pathway diagrams; not curated as such by hand

Text-mined or predicted regulation:
1. E2F4 (Transcription factor E2F4) regulates transcription of [this gene product] [HTRIdb, PAZAR, DoRothEA confidence D; PMID 17531812]
2. Transcription factors without a cited paper, each regulates transcription of [this gene product]: CEBPA, CTCF, FOXA1, GATA3, HNF4A, MITF, STAT1 [PAZAR, DoRothEA confidence D]

Target: ZBTB41
Identifier: Q5SVQ8
Protein name: Zinc finger and BTB domain-containing protein 41